Organism: Rhodobacter sphaeroides 2.4.1
Source: GCF_000012905Cyc 28.1 (computationally predicted pathway/genome database)

Reaction steps:
1. acetyl-CoA + a [carboxyl-carrier protein dimer]-N6-carboxybiotinyl-L-lysine => malonyl-CoA + a [biotin carboxyl-carrier-protein dimer]-N6-biotinyl-L-lysine (EC 2.1.3.15)
   enzyme: acetyl-CoA carboxylase carboxyl transferase subunit alpha, encoded by accA (RSP_1772)
   enzyme: acetyl-CoA carboxylase subunit beta, encoded by accD (RSP_0929)
2. malonyl-CoA + a soluble [acyl-carrier protein] => coenzyme A + a malonyl-[acp] (EC 2.3.1.39)
   enzyme: acyl-carrier-protein S-malonyltransferase, encoded by fabD (RSP_2682)
3. acetyl-CoA + a malonyl-[acp] + H+ => an acetoacetyl-[acp] + coenzyme A + CO2 (EC 2.3.1.180)
   enzyme: 3-oxoacyl-ACP synthase III, encoded by fabH (RSP_2612)

Genes (4): accA, accD, fabD, fabH

This is the pathway fatty acid biosynthesis initiation (bacteria and plants)

Identifier: PWY-4381
Synonyms: de novo fatty acid biosynthesis, initial reactions
Pathway class: Fatty Acid Biosynthesis Initiation
Linked pathways: acetyl-CoA -> pyruvate decarboxylation to acetyl CoA; an acetoacetyl-[acp] -> palmitate biosynthesis II (bacteria and plant cytoplasm) -> fatty acid elongation -- saturated
Evidence: computational
